acyl-CoA hydrolysis

Organism: Oryza nivara
Source: OnivaraCyc enzyme list, placed on PMN pathways by enzyme name (computationally predicted pathway/genome database)

Identifier: PWY-5148
Synonyms: acyl-CoA thioesterase pathway
Pathway class: Fatty Acid and Lipid Biosynthesis
Evidence in the reference record: experimental

Summary (from the reference record of this pathway):
Acyl-CoA thioesterase hydrolyzes fatty acyl-CoAs to free fatty acids. In eukaryotes, the enzyme activity has been detected in the cytosol, ER, mitochondrion and peroxisome. In prokaryotes, the enzymes activity is localized in the periplasm and cytosol. The physiological roles of acyl-CoA thioesterase remain unclear. Works in animal and yeast shed some preliminary clue about the involvement of the enzyme in fatty acid oxidation. ACH2 is the first cloned plant acyl-CoA thioesterase[PMID 14660652]. The gene is highly expressed in mature tissues rather than in germinating seedlings where fatty acid beta-oxidation predominantly occurs. It indicates the role of ACH2 is not linked to fatty acid oxidation.

Steps:
1. a 2,3,4-saturated fatty acyl CoA + H2O => a 2,3,4-saturated fatty acid + coenzyme A + H+ (EC 3.1.2.20; THIOESTER-RXN; location: periplasm (sensu Gram-negative Bacteria), cytosol)
   enzyme: acyl-CoA thioesterase, encoded by ONIVA02G20530, ONIVA04G19890, ONIVA04G11440, ONIVA09G17600, ONIVA04G10620, ONIVA01G44330, ONIVA07G11390, ONIVA07G11470, ONIVA01G10720

Genes (9): ONIVA02G20530, ONIVA04G19890, ONIVA04G11440, ONIVA09G17600, ONIVA04G10620, ONIVA01G44330, ONIVA07G11390, ONIVA07G11470, ONIVA01G10720
